Organism: Nitrospirillum amazonense CBAmc, genome GCF_000730165.1 (Alphaproteobacteria); 32 of 67 orthologous groups of one pathway present.

- DusA, tRNA-dihydrouridine synthase (COG0042; EC 1.3.1.91): Y958_RS07820 (WP_088871553.1, 363 aa)
- MiaA, tRNA A37 N6-isopentenylltransferase MiaA (COG0324; EC 2.5.1.75): Y958_RS03400 (WP_244909354.1, 312 aa)
- MiaB, tRNA A37 methylthiotransferase MiaB (COG0621; EC 2.8.4.3): Y958_RS00065 (WP_244909438.1, 465 aa), Y958_RS09260 (WP_088871761.1, 451 aa), Y958_RS10980 (WP_244909262.1, 442 aa)
- TsaB, tRNA A37 threonylcarbamoyladenosine modification protein TsaB (COG1214): Y958_RS00095 (WP_088870416.1, 255 aa)
- TsaC, tRNA A37 threonylcarbamoyladenosine synthetase subunit TsaC/SUA5/YrdC (COG0009; EC 2.7.7.87): Y958_RS14305 (WP_088872765.1, 320 aa)
- TsaD, tRNA A37 threonylcarbamoyltransferase TsaD (COG0533; EC 2.3.1.234): Y958_RS02125 (WP_088870722.1, 351 aa)
- TsaE, tRNA A37 threonylcarbamoyladenosine biosynthesis protein TsaE (COG0802): Y958_RS13365 (WP_088872355.1, 169 aa)
- TrmB, tRNA G46 N7-methylase TrmB (COG0220; EC 2.1.1.33): Y958_RS00030 (WP_088870409.1, 236 aa), Y958_RS21650 (WP_088873907.1, 488 aa)
- TrmD, tRNA G37 N-methylase TrmD (COG0336; EC 2.1.1.228): Y958_RS11025 (WP_088872598.1, 278 aa)
- MnmA, tRNA U34 2-thiouridine synthase MnmA/TrmU, contains the PP-loop ATPase domain (COG0482; EC 2.8.1.13): Y958_RS21020 (WP_088873818.1, 382 aa)
- MnmE, tRNA U34 5-carboxymethylaminomethyl modifying GTPase MnmE/TrmE (COG0486): Y958_RS00250 (WP_088870438.1, 446 aa)
- MnmG, tRNA U34 5-carboxymethylaminomethyl modifying enzyme MnmG/GidA (COG0445): Y958_RS00255 (WP_088870439.1, 635 aa)
- PcnB, tRNA nucleotidyltransferase/poly(A) polymerase (COG0617; EC 2.7.7.72): Y958_RS10285 (WP_088871906.1, 419 aa)
- SpoU, tRNA G18 (ribose-2'-O)-methylase SpoU (COG0566; EC 2.1.1.34): Y958_RS02015 (WP_088870706.1, 289 aa), Y958_RS04030 (WP_088870999.1, 341 aa), Y958_RS13030 (WP_040845883.1, 188 aa)
- TadA, tRNA(Arg) A34 adenosine deaminase TadA (COG0590; EC 3.5.4.33): Y958_RS11275 (WP_186291322.1, 144 aa)
- RluF, tRNA(Tyr)-35 pseudouridylate synthase RluF (COG1187): Y958_RS02010 (WP_088870705.1, 203 aa), Y958_RS11290 (WP_088872054.1, 453 aa)
- Tgt, Queuine/archaeosine tRNA-ribosyltransferase (COG0343; EC 2.4.2.29): Y958_RS00810 (WP_088870523.1, 420 aa)
- TilS, tRNA(Ile)-lysidine synthase TilS/MesJ or tRNA-C32 2-thiocytidine synthase TtcA (COG0037; EC 6.3.4.19;EC 2.8.1.-): Y958_RS09475 (WP_088871792.1, 481 aa)
- Trm4, tRNA-C34 or C48 C5-methylase Trm4/Trm9 (COG0144; EC:2.1.1.229;EC 2.1.1.-): Y958_RS02295 (WP_088870747.1, 438 aa), Y958_RS04610 (WP_088871075.1, 468 aa)
- Trm7, tRNA-C32/G34 (ribose-2'-O)-methylase Trm7 (COG0293; EC 2.1.1.205): Y958_RS04600 (WP_088872474.1, 242 aa)
- TrmA, tRNA/tmRNA/rRNA uracil-C5-methylase, TrmA/RlmC/RlmD family (COG2265; EC 2.1.1.35;EC 2.1.1.189;EC 2.1.1.190): Y958_RS13005 (WP_145727600.1, 463 aa)
- TrmFO, Folate-dependent tRNA-U54 methylase TrmFO/GidA (COG1206; EC 2.1.1.74): Y958_RS17550 (WP_088873269.1, 455 aa)
- TrmJ, tRNA-C32,U32 (ribose-2'-O)-methylase TrmJ or a related methyltransferase (COG0565; EC 2.1.1.200): Y958_RS06455 (WP_088871349.1, 263 aa)
- Dcm, tRNA-C38 C5-methylase DNMT2/TRDMT1 (COG0270; EC 2.1.1.204): Y958_RS24155 (WP_088874488.1, 384 aa)
- CmoM, tRNA-U34 5-carboxymethoxyuridine methylase CmoM (COG2227; EC:2.1.1.-): Y958_RS01320 (WP_088870602.1, 201 aa), Y958_RS01585 (WP_088872418.1, 247 aa), Y958_RS19405 (WP_088873573.1, 195 aa), Y958_RS23335 (WP_088874357.1, 602 aa), Y958_RS24645 (WP_088874561.1, 220 aa), Y958_RS28070 (WP_088875115.1, 1307 aa)
- TapT, tRNA-U47 aminocarboxypropyltransferase TapT (COG1187; EC:2.5.1.25): Y958_RS02010 (WP_088870705.1, 203 aa), Y958_RS11290 (WP_088872054.1, 453 aa)
- TrmL, tRNA(Leu) C34 or U34 (ribose-2'-O)-methylase TrmL, contains SPOUT domain (COG0219; EC 2.1.1.207): Y958_RS10245 (WP_088871901.1, 169 aa)
- TrmN6, tRNA1(Val) A37 N6-methylase TrmN6 (COG4123; EC 2.1.1.223): Y958_RS14085 (WP_244909593.1, 268 aa)
- TrmR, tRNA 5-hydroxyU34 O-methylase TrmR/YrrM (COG4122; EC 2.1.1.-): Y958_RS15785 (WP_088872997.1, 229 aa), Y958_RS24485 (WP_088874533.1, 222 aa)
- Trm14, tRNA-G6 N2-methylase Trm14 (COG0116; EC 2.1.1.256): Y958_RS24335 (WP_088874508.1, 371 aa)
- TruA, tRNA-U38,U39,U40 pseudouridine synthase TruA (COG0101; EC 5.4.99.12): Y958_RS01870 (WP_088870683.1, 246 aa)
- TruB, tRNA-U55 pseudouridine synthase TruB (COG0130; EC 5.4.99.25): Y958_RS13535 (WP_088872378.1, 313 aa)
Not found in this genome: MiaE (COG4445), TcdA (COG1179), Bud32 (COG3642), Pcc1 (COG2892), Trm11 (COG1041), MnmC (COG4121), QueA (COG0809), QueC (COG0603), QueD (COG0720), QueE (COG0602), QueFC (COG0780), QueG (COG1600), CCA1 (COG1746), Cgi121 (COG1617), Gcd14 (COG2519), Pus10 (COG1258), SEN2 (COG1676), SelU (COG2603), Tan1 (COG1818), Thg1 (COG4021), TiaS (COG1571), TmcA (COG1444), TmcAL (COG1323), Trl1 (COG5324), Trm5 (COG2520), CmoB (COG0500), TrmK (COG2384), TrmO (COG1720), TrmY (COG1901), Trm1 (COG1867), Trm10 (COG2419), TruD (COG0585), Tyw1 (COG0731), Tyw3 (COG1590),  (COG2117)

Pathway or system: tRNA modification.
